Organism: Talaromyces pinophilus. Proteins placed by automatic annotation (unreviewed entries).

Member. Genes: TCE0_024r07434 (A0A6V8H880)
  ATP + H2O = ADP + phosphate + H(+) [RHEA:13065]
Other members. Genes: MEF1 (TCE0_039r12912, A0A6N4SLB1)

Pathway: polypeptide chain elongation (protein biosynthesis) in Talaromyces pinophilus.
